Trehalose biosynthesis in Chitinophaga rupis

Class: Glycan biosynthesis. Proteins placed by automatic annotation (unreviewed entries).

Other members. Genes: SAMN04488505_103266 (A0A1H7VA43)
